Organism: Rubinisphaera italica. Proteins placed by automatic annotation (unreviewed entries).

Sub-pathway: 3-deoxy-D-manno-octulosonate from D-ribulose 5-phosphate
Step 2 of 3: 3-deoxy-8-phosphooctulonate synthase (EC 2.5.1.55). Genes: kdsA (Pan54_50350, A0A5C5XPF8)
  D-arabinose 5-phosphate + phosphoenolpyruvate + H2O = 3-deoxy-alpha-D-manno-2-octulosonate-8-phosphate + phosphate [RHEA:14053]

Pathway: 3-deoxy-D-manno-octulosonate biosynthesis (carbohydrate biosynthesis) in Rubinisphaera italica.
